L-arginine degradation via ADI pathway in Pseudonocardia sulfidoxydans NBRC 16205

Class: Amino-acid degradation. Proteins placed by automatic annotation (unreviewed entries).

Sub-pathway: carbamoyl phosphate from L-arginine
Step 1 of 2: arginine deiminase (EC 3.5.3.6). Genes: arcA (PSU4_13510, A0A511DCW5)
  L-arginine + H2O = L-citrulline + NH4(+) [RHEA:19597]
